Cupriavidus nantongensis HB4B5

Carbohydrate-active enzymes of this genome, by CAZy family (locus or protein name [GenBank protein]).
Taxonomy ID: 1796606
Lineage: cellular organisms; Bacteria; Pseudomonadati; Pseudomonadota; Betaproteobacteria; Burkholderiales; Burkholderiaceae; Cupriavidus
Glycoside Hydrolases (GH) in 33 proteins; GlycosylTransferases (GT) in 66 proteins; Carbohydrate Esterases (CE) in 6 proteins; Carbohydrate-Binding Modules (CBM) in 9 proteins

GH2 (1): ACEI37_05985 [XFE59495.1]
GH3 (1): ACEI37_21535 (NagZ) [XFE61950.1]
GH13 (2): ACEI37_01450 (TreS) [XFE60716.1]; ACEI37_01480 (TreY) [XFE60722.1]
GH15 (1): ACEI37_12950 [XFE63442.1]
GH19 (1): ACEI37_22395 [XFE64709.1]
GH23 (5): ACEI37_27655 [XFE64771.1]; ACEI37_22095 [XFE62058.1]; ACEI37_24800 [XFE62571.1]; ACEI37_22995 [XFE62227.1]; ACEI37_12050 [XFE63268.1]
GH23+CBM50 (1): ACEI37_21250 [XFE61900.1]
GH24 (1): ACEI37_17325 [XFE64275.1]
GH37 (1): ACEI37_03630 (TreF) [XFE61132.1]
GH73 (1): ACEI37_07275 (FlgJ) [XFE59738.1]
GH77 (1): ACEI37_01465 (MalQ) [XFE60719.1]
GH102 (1): ACEI37_25245 [XFE62642.1]
GH103 (1): ACEI37_14750 (MltB) [XFE63785.1]
GH114 (1): ACEI37_25505 [XFE62693.1]
GH166+CE21 (1): ACEI37_04150 [XFE61230.1]
GH176 (1): ACEI37_03145 [XFE61043.1]
GH186 (2): ACEI37_02020 [XFE60826.1]; ACEI37_00290 [XFE60496.1]
GHnc (4): ACEI37_19540 [XFE61584.1]; ACEI37_27550 [XFE64754.1]; ACEI37_25585 [XFE62707.1]; ACEI37_27560 [XFE64756.1]
GHnc+GH13 (1): ACEI37_01445 [XFE60715.1]
GT2 (17): ACEI37_05505 [XFE59402.1]; ACEI37_23205 [XFE62265.1]; ACEI37_01800 [XFE60783.1]; ACEI37_13905 [XFE63622.1]; ACEI37_01710 [XFE60765.1]; ACEI37_23190 [XFE62262.1]; ACEI37_03975 [XFE61198.1]; ACEI37_14870 [XFE63809.1]; ACEI37_09445 [XFE60146.1]; ACEI37_23155 [XFE62255.1]; ACEI37_27260 [XFE64744.1]; ACEI37_14360 [XFE63710.1]; ACEI37_23195 [XFE62263.1]; ACEI37_13950 [XFE63630.1]; ACEI37_00970 (PgaC) [XFE60625.1]; ACEI37_04335 [XFE61266.1]; ACEI37_00295 (MdoH) [XFE60497.1]
GT4 (19): ACEI37_06055 [XFE59507.1]; ACEI37_23165 [XFE62257.1]; ACEI37_06065 [XFE59509.1]; ACEI37_06035 [XFE59503.1]; ACEI37_13920 [XFE63625.1]; ACEI37_06075 [XFE59511.1]; ACEI37_23130 [XFE62250.1]; ACEI37_00055 [XFE60450.1]; ACEI37_19130 [XFE64615.1]; ACEI37_23100 [XFE62245.1]; ACEI37_23120 [XFE64716.1]; ACEI37_15695 [XFE63961.1]; ACEI37_04125 (PelF) [XFE61225.1]; ACEI37_13960 [XFE63631.1]; ACEI37_19535 [XFE61583.1]; ACEI37_03150 [XFE61044.1]; ACEI37_23200 [XFE62264.1]; ACEI37_14865 [XFE63808.1]; ACEI37_06045 [XFE59505.1]
GT9 (6): ACEI37_13955 (fragment) [XFE64662.1]; ACEI37_13940 [XFE63628.1]; ACEI37_14890 (WaaC) [XFE63812.1]; ACEI37_23110 (WaaC) [XFE62247.1]; ACEI37_05015 [XFE61400.1]; ACEI37_13595 (WaaF) [XFE63561.1]
GT19 (1): ACEI37_19655 (LpxB) [XFE64692.1]
GT20 (1): ACEI37_12955 (OtsA) [XFE63443.1]
GT21 (1): ACEI37_03995 (HpnI) [XFE61202.1]
GT25 (1): ACEI37_14880 [XFE63811.1]
GT28 (1): ACEI37_24955 (MurG) [XFE62600.1]
GT30 (1): ACEI37_23105 (WaaA) [XFE62246.1]
GT35 (1): ACEI37_01470 [XFE60720.1]
GT51 (6): ACEI37_03875 [XFE61179.1]; ACEI37_25885 [XFE62761.1]; ACEI37_27050 (PbpC) [XFE62975.1]; ACEI37_14015 [XFE63642.1]; ACEI37_02975 [XFE61010.1]; ACEI37_24485 (MtgA) [XFE64723.1]
GT83 (2): ACEI37_01695 [XFE60762.1]; ACEI37_17785 [XFE64362.1]
GT104 (1): ACEI37_21525 (EarP) [XFE61948.1]
GT107+GT107 (1): ACEI37_00070 (fragment) [XFE60453.1]
GT119 (2): ACEI37_11380 (RodA) [XFE63136.1]; ACEI37_24960 (FtsW) [XFE62601.1]
GT121 (2): ACEI37_13555 [XFE64659.1]; ACEI37_23095 [XFE62244.1]
GTnc (1): ACEI37_06090 [XFE59514.1]
GTnc+GT4 (1): ACEI37_23170 [XFE62258.1]
CE4 (2): ACEI37_05335 (PuuE) [XFE61499.1]; ACEI37_15585 (PuuE) [XFE63939.1]
CE4+GH153 (1): ACEI37_00975 (PgaB) [XFE60626.1]
CE9 (1): ACEI37_12380 (NagA) [XFE63332.1]
CE11 (1): ACEI37_24920 (LpxC) [XFE62593.1]
CBM48+GH13 (3): ACEI37_01455 (GlgB) [XFE60717.1]; ACEI37_01460 (GlgX) [XFE60718.1]; ACEI37_01475 (TreZ) [XFE60721.1]
CBM50 (5): ACEI37_15760 (LysM) [XFE63974.1]; ACEI37_04110 [XFE61222.1]; ACEI37_16425 [XFE64100.1]; ACEI37_20845 [XFE61833.1]; ACEI37_27185 [XFE63001.1]